# Carbohydrate metabolism > nucleotide sugar biosynthesis > GDP-L-fucose biosynthesis > de novo biosynthesis

Organism: Musa acuminata
Source: MapMan bin assignment (PLAZA 5.0)

Carbohydrate metabolism > nucleotide sugar biosynthesis > GDP-L-fucose biosynthesis > de novo biosynthesis > GDP-D-mannose 4,6-dehydratase (MUR1) (4):
Ma02_g04620, Ma02_g04640, Ma10_g08850, Ma11_g06610

Carbohydrate metabolism > nucleotide sugar biosynthesis > GDP-L-fucose biosynthesis > de novo biosynthesis > GDP-L-fucose synthase (2):
Ma07_g05220, Ma04_g27130

Identifier: 3.13.2.1
Parent bin: Carbohydrate metabolism > nucleotide sugar biosynthesis > GDP-L-fucose biosynthesis
Child terms with annotated genes: Carbohydrate metabolism > nucleotide sugar biosynthesis > GDP-L-fucose biosynthesis > de novo biosynthesis > GDP-D-mannose 4,6-dehydratase (MUR1) (4); Carbohydrate metabolism > nucleotide sugar biosynthesis > GDP-L-fucose biosynthesis > de novo biosynthesis > GDP-L-fucose synthase (2)
